# Insect hormone biosynthesis - Macaca nemestrina (pig-tailed macaque)
KEGG pathway mni00981
Organism: Macaca nemestrina (pig-tailed macaque) (Eukaryotes > Animals > Mammals > Primates)
The steps and any description are KEGG's general ones. This genome's genes are matched to them by orthology.
Class: Metabolism > Metabolism of terpenoids and polyketides

## Reactions
2-trans,6-trans-Farnesal => Farnesoic acid. 2-trans,6-trans-Farnesal + NAD+ + H2O <=> Farnesoic acid + NADH + H+ (R08146, EC 1.2.1.3). Catalysed by aldehyde dehydrogenase (NAD+): ALDH1B1 (105477178), ALDH3A2 (105493337), ALDH2 (112422914).
